L-arginine biosynthesis in Pseudomonas paraeruginosa

Class: Amino-acid biosynthesis. Proteins placed by automatic annotation (unreviewed entries).

Sub-pathway: N(2)-acetyl-L-ornithine from L-glutamate
Step 1 of 4: amino-acid N-acetyltransferase (EC 2.3.1.1). Genes: argA (CSB93_0812, A0A2R3IYI6)
  L-glutamate + acetyl-CoA = N-acetyl-L-glutamate + CoA + H(+) [RHEA:24292]
Step 1 of 4: amino-acid N-acetyltransferase (EC 2.3.1.1); glutamate N-acetyltransferase (EC 2.3.1.35). Genes: argJ (CSB93_6343, A0A2R3ITB4)
  L-glutamate + acetyl-CoA = N-acetyl-L-glutamate + CoA + H(+) [RHEA:24292]
  N(2)-acetyl-L-ornithine + L-glutamate = N-acetyl-L-glutamate + L-ornithine [RHEA:15349]
Step 2 of 4: acetylglutamate kinase (EC 2.7.2.8). Genes: argB (CSB93_0944, A0A2R3IUX1)
  N-acetyl-L-glutamate + ATP = N-acetyl-L-glutamyl 5-phosphate + ADP [RHEA:14629]
Step 3 of 4: N-acetyl-gamma-glutamyl-phosphate reductase (EC 1.2.1.38). Genes: argC (CSB93_1950, A0A2R3ITN4)
  N-acetyl-L-glutamate 5-semialdehyde + phosphate + NADP(+) = N-acetyl-L-glutamyl 5-phosphate + NADPH + H(+) [RHEA:21588]
Step 4 of 4: acetylornithine transaminase (EC 2.6.1.11). Genes: aruC (CSB93_5845, A0A2R3ILW3)
  N(2)-acetyl-L-ornithine + 2-oxoglutarate = N-acetyl-L-glutamate 5-semialdehyde + L-glutamate [RHEA:18049]

Sub-pathway: carbamoyl phosphate from bicarbonate
Step 1 of 1: carbamoyl-phosphate synthase (glutamine-hydrolyzing) (EC 6.3.5.5). Genes: carA (CSB93_0309, A0A2R3ISV1)
  hydrogencarbonate + L-glutamine + 2 ATP + H2O = carbamoyl phosphate + L-glutamate + 2 ADP + phosphate + 2 H(+) [RHEA:18633]
  L-glutamine + H2O = L-glutamate + NH4(+) [RHEA:15889]
Step 1 of 1: carbamoyl-phosphate synthase (glutamine-hydrolyzing) (EC 6.3.5.5); carbamoyl-phosphate synthase (ammonia) (EC 6.3.4.16). Genes: carB (CSB93_0307, A0A2R3ISY1)
  hydrogencarbonate + L-glutamine + 2 ATP + H2O = carbamoyl phosphate + L-glutamate + 2 ADP + phosphate + 2 H(+) [RHEA:18633]
  hydrogencarbonate + NH4(+) + 2 ATP = carbamoyl phosphate + 2 ADP + phosphate + 2 H(+) [RHEA:18029]

Sub-pathway: L-arginine from L-ornithine and carbamoyl phosphate
Step 2 of 3: argininosuccinate synthase (EC 6.3.4.5). Genes: argG (CSB93_2790, A0A2R3IQ83)
  L-citrulline + L-aspartate + ATP = 2-(N(omega)-L-arginino)succinate + AMP + diphosphate + H(+) [RHEA:10932]
Step 3 of 3: argininosuccinate lyase (EC 4.3.2.1). Genes: argH (CSB93_0874, A0A2R3IW07)
  2-(N(omega)-L-arginino)succinate = fumarate + L-arginine [RHEA:24020]
